Pathway: Vancomycin resistance - Pseudomonas tremae
KEGG pathway ptre01502
Organism: Pseudomonas tremae (Prokaryotes > Bacteria > other Gammaproteobacteria > Pseudomonas)
Projected from a reference pathway through KEGG orthologs, so not all of it need apply to this organism.
Only part of this genome's gene assignments is listed here.
Class: Human Diseases > Drug resistance: antimicrobial

Vancomycin (VCM) is a glycopeptide antibiotic agent that inhibits the synthesis of peptidolgycan in the production of bacterial cell walls. It is active in most Gram-positive bacteria and acts by binding to the D-Ala-D-Ala C-terminus of pentapeptide, thus blocking the addition of subunits to the peptidoglycan backbone. The resistance to VCM was first described among enterococci in the late 1980s in Europe. Subsequently, vancomycin-resistant enteococci (VRE) have been observed in many countries. The genes encoding resistance are carried on plasmids that can tranfer themselves from cell to cell and on tranponsons that can jump from plamids to the chromosome. Up to now, at least six resistance operon types are characterized, namely VanA, VanB, VanC, VanD, VanE and VanG. The VanA and VanB operons are detected on plasmids or in the chromosome, whereas the rest are found in the chromosome. In addition, Streptomyces, which is non-pathogenic, non-glycopeptide-producing actinomycete, also shows high-level resistance to VCM. In Streptomyces, novel genes (vanK and vanJ) are characterized with no counterparts found in the resistance clusters of pathogenic bacteria. The expression of vancomycin resistance pathway is induced by the VanS-VanR two component system, and D-Ala-D-Lac or D-Ala-D-Ser dipsipeptides are formed in place of D-Ala-D-Ala dipeptide. Thus, VCM cannot bind to pentadepsipeptide[D-Lac] or pentadepsipeptide[D-Ser]. The D-Ala-D-Lac variation shows high levels of resistance to VCM, especially in VanA type, wheras the D-Ala-D-Ser variation shows low levels of resistance. The modified pepidoglycan can interact with cross-linking enzymes (PBPs), thus cell wall is successfully formed.

[Genes]
I9H09_19305: phospho-N-acetylmuramoyl-pentapeptide-transferase [K01000; EC 2.7.8.13]
alr (I9H09_00050): alanine racemase [K01775; EC 5.1.1.1]
ddlA (I9H09_18360): D-alanine--D-alanine ligase [K01921; EC 6.3.2.4]
I9H09_19280: D-alanine--D-alanine ligase [K01921; EC 6.3.2.4]
I9H09_19310: UDP-N-acetylmuramoyl-tripeptide--D-alanyl-D-alanine ligase [K01929; EC 6.3.2.10]
murG (I9H09_19290): undecaprenyldiphospho-muramoylpentapeptide beta-N-acetylglucosaminyltransferase [K02563; EC 2.4.1.227]
